Taurine biosynthesis in Ornithorhynchus anatinus

Class: Organosulfur biosynthesis. Proteins placed by automatic annotation (unreviewed entries).

Sub-pathway: hypotaurine from L-cysteine
Step 1 of 2: cysteine dioxygenase (EC 1.13.11.20). Genes: CDO1 (F6TZN4)
  L-cysteine + O2 = 3-sulfino-L-alanine + H(+) [RHEA:20441]
